Organism: Plasmodium vivax Sal-1. Proteins placed by automatic annotation (unreviewed entries).

Sub-pathway: isopentenyl diphosphate from 1-deoxy-D-xylulose 5-phosphate
Step 1 of 6: 1-deoxy-D-xylulose-5-phosphate reductoisomerase (EC 1.1.1.267). Genes: PVX_117100 (A5K384)
  2-C-methyl-D-erythritol 4-phosphate + NADP(+) = 1-deoxy-D-xylulose 5-phosphate + NADPH + H(+) [RHEA:13717]

Pathway: isopentenyl diphosphate biosynthesis via DXP pathway (isoprenoid biosynthesis) in Plasmodium vivax Sal-1.
